Tricarboxylic acid cycle in Hypsizygus marmoreus

Class: Carbohydrate metabolism. Proteins placed by automatic annotation (unreviewed entries).

Sub-pathway: succinate from succinyl-CoA (ligase route)
Step 1 of 1: succinate--CoA ligase (ADP-forming) (EC 6.2.1.5). Genes: SCOA (Hypma_015619, A0A369K3Q2), SCSB (Hypma_015241, A0A369K542)
  succinate + ATP + CoA = succinyl-CoA + ADP + phosphate [RHEA:17661]

Sub-pathway: fumarate from succinate (eukaryal route)
Step 1 of 1: succinate dehydrogenase (EC 1.3.5.1). Genes: SDH2 (Hypma_002787, A0A369J9Q8), sdh1 (Hypma_011553, A0A369JGL2)
  a quinone + succinate = fumarate + a quinol [RHEA:40523]
